Cytoskeleton organisation > nuclear dynamics > nuclear envelope to cytoskeleton bridging
Trifolium pratense, MapMan bin assignment (PLAZA 5.0)

Identifier: 20.4.1
Parent bin: Cytoskeleton organisation > nuclear dynamics
Child terms with annotated genes: Cytoskeleton organisation > nuclear dynamics > nuclear envelope to cytoskeleton bridging > actin cytoskeleton connecting factor (SINE) (1)

Cytoskeleton organisation > nuclear dynamics > nuclear envelope to cytoskeleton bridging > actin cytoskeleton connecting factor (SINE) (1):
- TPR.G34626
